Organism: Chryseotalea sanaruensis. Proteins placed by automatic annotation (unreviewed entries).

Sub-pathway: L-alanine and anthranilate from L-kynurenine
Step 1 of 1: kynureninase (EC 3.7.1.3). Genes: kynU (SanaruYs_28530, A0A401UCK3)
  L-kynurenine + H2O = anthranilate + L-alanine + H(+) [RHEA:16813]
  3-hydroxy-L-kynurenine + H2O = 3-hydroxyanthranilate + L-alanine + H(+) [RHEA:25143]

Pathway: L-kynurenine degradation (amino-acid degradation) in Chryseotalea sanaruensis.
